Organism: Clostridium chromiireducens. Proteins placed by automatic annotation (unreviewed entries).

Other members. Genes: patA_3 (CLCHR_03620, A0A1V4J0V6), dltC (CLCHR_03630, A0A1V4J124), CLCHR_03600 (A0A1V4J260)

Pathway: lipoteichoic acid biosynthesis (cell wall biogenesis) in Clostridium chromiireducens.
